A KEGG organism pathway
Organism: Oricola thermophila (Prokaryotes > Bacteria > Alphaproteobacteria > Oricola)
Derived from the reference map by orthology, which does not show that the pathway is active here.

[Reactions]
* 2,5-Dichloro-carboxymethylenebut-2-en-4-olide => 2,5-Dichloro-4-oxohex-2-enedioate. 2,5-Dichloro-carboxymethylenebut-2-en-4-olide + H2O <=> 2,5-Dichloro-4-oxohex-2-enedioate (R06835, EC 3.1.1.45). Catalysed by carboxymethylenebutenolidase: HTY61_01585, HTY61_02290.
* Chloroacetic acid => Glycolate. Chloroacetic acid + H2O <=> Glycolate + Hydrochloric acid (R05287, EC 3.8.1.2, 3.8.1.3). Catalysed by 2-haloacid dehalogenase: HTY61_09640, HTY61_10570; haloacetate dehalogenase: HTY61_07275.
* cis-2-Chloro-4-carboxymethylenebut-2-en-1,4-olide => 2-Chloromaleylacetate. cis-2-Chloro-4-carboxymethylenebut-2-en-1,4-olide + H2O <=> 2-Chloromaleylacetate (R05511, EC 3.1.1.45). Catalysed by carboxymethylenebutenolidase: HTY61_01585, HTY61_02290.
* trans-4-Carboxymethylenebut-2-en-4-olide => 2-Maleylacetate. trans-4-Carboxymethylenebut-2-en-4-olide + H2O <=> 2-Maleylacetate (R06838, EC 3.1.1.45). Catalysed by carboxymethylenebutenolidase: HTY61_01585, HTY61_02290.
* cis-4-Carboxymethylenebut-2-en-4-olide => 2-Maleylacetate. cis-4-Carboxymethylenebut-2-en-4-olide + H2O <=> 2-Maleylacetate (R03893, EC 3.1.1.45). Catalysed by carboxymethylenebutenolidase: HTY61_01585, HTY61_02290.
* Protoanemonin => cis-Acetylacrylate. Protoanemonin + H2O <=> cis-Acetylacrylate (R05510, EC 3.1.1.45). Catalysed by carboxymethylenebutenolidase: HTY61_01585, HTY61_02290.
* 2,3,5-Trichlorodienelactone => 2,3,5-Trichloromaleylacetate. 2,3,5-Trichlorodienelactone + H2O <=> 2,3,5-Trichloromaleylacetate (R09136, EC 3.1.1.45). Catalysed by carboxymethylenebutenolidase: HTY61_01585, HTY61_02290.

The pathway described above: Chlorocyclohexane and chlorobenzene degradation - Oricola thermophila
KEGG pathway orm00361
Class: Metabolism > Xenobiotics biodegradation and metabolism
